# Biotin metabolism - Catenulispora acidiphila
KEGG pathway cai00780
Organism: Catenulispora acidiphila (Prokaryotes > Bacteria > Actinomycetota > Catenulispora)
Projected from a reference pathway through KEGG orthologs, so not all of it need apply to this organism.
Class: Metabolism > Metabolism of cofactors and vitamins

Biotin (vitamin H or vitamin B7) is the essential cofactor of biotin-dependent carboxylases, such as pyruvate carboxylase and acetyl-CoA carboxylase. Mammals cannot synthesize biotin, while in bacteria, fungi, and plants it is synthesized from pimelate thioester through different pathways. In E. coli and many organisms, pimelate thioester is derived from malonyl-ACP. The pathway starts with the methylation to malonyl-ACP methyl ester, followed by the fatty acid chain elongation cycle to form pimeloyl-ACP methyl ester, which is then demethylated to form pimeloyl-ACP. Pimeloyl-ACP is converted to biotin through the final four steps in the biotin bicyclic ring assembly, which are conserved among biotin-producing organisms. In B. subtilis, biotin is derived from pimeloyl-ACP formed by oxidative cleavage of long-chain acyl-ACPs. Some bacteria synthesize biotin from pimeloyl-CoA derived from pimelate. Biotin is covalently attached to biotin-dependent carboxylase by biotin protein ligase, also known as holocarboxylase synthase in mammals, to form an active holocarboxylase. After degradation of the biotinylated carboxylase into biocytin, it is further degraded by biotinidase to release free biotin, which is recycled in holocarboxylase synthesis. Biotin is catabolized by beta-oxidation of the valeric acid side chain or oxidation of sulfur in the heterocyclic ring.

Biotin biosynthesis, pimeloyl-ACP/CoA => biotin (module M00123, complete in this genome):
Step 1: Pimeloyl-[acyl-carrier protein] => 8-Amino-7-oxononanoate. Pimeloyl-[acyl-carrier protein] + L-Alanine <=> 8-Amino-7-oxononanoate + Acyl-carrier protein + CO2 (R10124, EC 2.3.1.47). Catalysed by 8-amino-7-oxononanoate synthase: Caci_0594, Caci_7713.
Step 2: New starting compound: Pimeloyl-CoA => 8-Amino-7-oxononanoate. Pimeloyl-CoA + L-Alanine <=> 8-Amino-7-oxononanoate + CoA + CO2 (R03210, EC 2.3.1.47). Catalysed by 8-amino-7-oxononanoate synthase: Caci_0594, Caci_7713.
Step 3: 8-Amino-7-oxononanoate => 7,8-Diaminononanoate. S-Adenosyl-L-methionine + 8-Amino-7-oxononanoate <=> S-Adenosyl-4-methylthio-2-oxobutanoate + 7,8-Diaminononanoate (R03231, EC 2.6.1.62). Catalysed by adenosylmethionine---8-amino-7-oxononanoate aminotransferase: Caci_5982.
Step 4: 7,8-Diaminononanoate => Dethiobiotin. ATP + 7,8-Diaminononanoate + CO2 <=> ADP + Orthophosphate + Dethiobiotin (R03182, EC 6.3.3.3). Catalysed by dethiobiotin synthetase: Caci_7723.
Step 5: Dethiobiotin => Biotin. Dethiobiotin + Sulfur donor + 2 S-Adenosyl-L-methionine + 2 e- + 2 H+ <=> Biotin + 2 L-Methionine + 2 5'-Deoxyadenosine (R01078, EC 2.8.1.6). Catalysed by biotin synthase: Caci_4597, Caci_7724.

Further reactions:
Malonyl-[acp] methyl ester => 3-Ketoglutaryl-[acp] methyl ester. Malonyl-[acp] methyl ester + Malonyl-[acyl-carrier protein] <=> 3-Ketoglutaryl-[acp] methyl ester + CO2 + Acyl-carrier protein (R10115, EC 2.3.1.179). Catalysed by 3-oxoacyl-[acyl-carrier-protein] synthase II: Caci_3253, Caci_3255, Caci_6812.
3-Ketoglutaryl-[acp] methyl ester => 3-Hydroxyglutaryl-[acp] methyl ester. 3-Ketoglutaryl-[acp] methyl ester + NADPH + H+ <=> 3-Hydroxyglutaryl-[acp] methyl ester + NADP+ (R10116, EC 1.1.1.100). Catalysed by 3-oxoacyl-[acyl-carrier protein] reductase: Caci_1148, Caci_2301, Caci_2778, Caci_3102, Caci_3849, Caci_4663, Caci_4828, Caci_5766, Caci_5774, Caci_6839.
Glutaryl-[acp] methyl ester => 3-Ketopimeloyl-[acp] methyl ester. Glutaryl-[acp] methyl ester + Malonyl-[acyl-carrier protein] <=> 3-Ketopimeloyl-[acp] methyl ester + CO2 + Acyl-carrier protein (R10119, EC 2.3.1.179). Catalysed by 3-oxoacyl-[acyl-carrier-protein] synthase II: Caci_3253, Caci_3255, Caci_6812.
3-Ketopimeloyl-[acp] methyl ester => 3-Hydroxypimeloyl-[acp] methyl ester. 3-Ketopimeloyl-[acp] methyl ester + NADPH + H+ <=> 3-Hydroxypimeloyl-[acp] methyl ester + NADP+ (R10120, EC 1.1.1.100). Catalysed by 3-oxoacyl-[acyl-carrier protein] reductase: Caci_1148, Caci_2301, Caci_2778, Caci_3102, Caci_3849, Caci_4663, Caci_4828, Caci_5766, Caci_5774, Caci_6839.
8-Amino-7-(carboxyamino)nonanoate => Dethiobiotin. 8-Amino-7-(carboxyamino)nonanoate + ATP <=> Dethiobiotin + ADP + Orthophosphate (R12934, EC 6.3.3.3). Catalysed by dethiobiotin synthetase: Caci_7723.
Biotin => Biotinyl-5'-AMP. ATP + Biotin <=> Diphosphate + Biotinyl-5'-AMP (R01074, EC 6.3.4.15). Catalysed by BirA family transcriptional regulator, biotin operon repressor / biotin---[acetyl-CoA-carboxylase] ligase: Caci_0819.
Biotinyl-5'-AMP => Holo-[carboxylase]. Biotinyl-5'-AMP + Apo-[carboxylase] <=> AMP + Holo-[carboxylase] (R05145, EC 6.3.4.15). Catalysed by BirA family transcriptional regulator, biotin operon repressor / biotin---[acetyl-CoA-carboxylase] ligase: Caci_0819.
Biotin sulfoxide => Biotin. Biotin sulfoxide + NADPH + H+ <=> Biotin + NADP+ + H2O (R10127, EC 1.-.-.-). Catalysed by biotin/methionine sulfoxide reductase: Caci_2769.

Compounds on the reference map, across all species:
L-Lysine; Urea; Biotin; 7,8-Diaminononanoate; Pimeloyl-CoA; 8-Amino-7-oxononanoate; Malonyl-[acyl-carrier protein]; Biotinyl-CoA; Dethiobiotin; Pimelate; Biocytin; Biotinyl-5'-AMP; Holo-[carboxylase]; Malonyl-[acp] methyl ester; Pimeloyl-[acyl-carrier protein]; Pimeloyl-[acyl-carrier protein] methyl ester; 3-Ketoglutaryl-[acp] methyl ester; 3-Hydroxyglutaryl-[acp] methyl ester; Enoylglutaryl-[acp] methyl ester; Glutaryl-[acp] methyl ester; 3-Ketopimeloyl-[acp] methyl ester; 3-Hydroxypimeloyl-[acp] methyl ester; Enoylpimeloyl-[acp] methyl ester; Bisnorbiotin; Tetranorbiotin; Biotin sulfoxide; Biotin sulfone; Long-chain acyl-[acyl-carrier protein]; 8-Amino-7-(carboxyamino)nonanoate

Modules complete in this genome:
Biotin biosynthesis, pimeloyl-ACP/CoA => biotin (M00123)

Related pathways:
Fatty acid biosynthesis; Lysine degradation
